Organism: Mus musculus (translated from human by orthology)
Evidence: text mining, prediction, high-throughput screens or automatic expansion of pathway diagrams; not curated as such by hand

Text-mined or predicted regulation:
1. Transcription factors without a cited paper, each regulates transcription of [this gene product]: Ets1, Foxa1, Gata3 [PAZAR, DoRothEA confidence D]

Target: I830077J02Rik
Identifier: Q3U7U4
Protein name: Transmembrane protein C1orf162 homolog